MapMan bin: Vesicle trafficking > endocytic trafficking > ESCRT-mediated sorting > VPS4-VTA1 ESCRT-disassembly complex
Species: Davidia involucrata
Database: MapMan bin assignment (PLAZA 5.0)
Identifier: 22.4.1.4
Parent bin: Vesicle trafficking > endocytic trafficking > ESCRT-mediated sorting
Child terms with annotated genes: Vesicle trafficking > endocytic trafficking > ESCRT-mediated sorting > VPS4-VTA1 ESCRT-disassembly complex > ATPase component VPS4/SKD1 (5); Vesicle trafficking > endocytic trafficking > ESCRT-mediated sorting > VPS4-VTA1 ESCRT-disassembly complex > regulatory component VTA1 (2)

Vesicle trafficking > endocytic trafficking > ESCRT-mediated sorting > VPS4-VTA1 ESCRT-disassembly complex > ATPase component VPS4/SKD1 (5):
Dinv02038, Dinv29463, Dinv06776, Dinv09590, Dinv42568

Vesicle trafficking > endocytic trafficking > ESCRT-mediated sorting > VPS4-VTA1 ESCRT-disassembly complex > regulatory component VTA1 (2):
Dinv22229, Dinv40796
